# Valine, leucine and isoleucine biosynthesis - Methanopyrus kandleri
KEGG pathway mka00290
Organism: Methanopyrus kandleri (Prokaryotes > Archaea > Methanobacteriota > Methanopyrus)
The steps and any description are KEGG's general ones. This genome's genes are matched to them by orthology.
Class: Metabolism > Amino acid metabolism

Valine/isoleucine biosynthesis, pyruvate => valine / 2-oxobutanoate => isoleucine (module M00019, complete in this genome)
Step 1: Pyruvate => (S)-2-Acetolactate. (S)-2-Acetolactate + CO2 <=> 2 Pyruvate (R00226, EC 2.2.1.6). Catalysed by acetolactate synthase I/II/III large subunit: ilvB_2 (MK0531), MK1236; acetolactate synthase I/III small subunit: ilvH (MK0545).
Step 2: (S)-2-Acetolactate <=> 3-Hydroxy-3-methyl-2-oxobutanoic acid (R05071, EC 1.1.1.86). Catalysed by ketol-acid reductoisomerase: ilvC (MK0832).
Step 3: 3-Hydroxy-3-methyl-2-oxobutanoic acid <=> (R)-2,3-Dihydroxy-3-methylbutanoate. (R)-2,3-Dihydroxy-3-methylbutanoate + NADP+ <=> 3-Hydroxy-3-methyl-2-oxobutanoic acid + NADPH + H+ (R04440, EC 1.1.1.86). Catalysed by ketol-acid reductoisomerase: ilvC.
  Alternative to steps 2-3: (S)-2-Acetolactate => (R)-2,3-Dihydroxy-3-methylbutanoate. (R)-2,3-Dihydroxy-3-methylbutanoate + NADP+ <=> (S)-2-Acetolactate + NADPH + H+ (R04439, EC 1.1.1.86). Catalysed by ketol-acid reductoisomerase: ilvC.
Step 4: (R)-2,3-Dihydroxy-3-methylbutanoate => 3-Methyl-2-oxobutanoic acid. (R)-2,3-Dihydroxy-3-methylbutanoate <=> 3-Methyl-2-oxobutanoic acid + H2O (R04441, EC 4.2.1.9). Catalysed by dihydroxy-acid dehydratase: ilvD (MK1197).
Step 5: 3-Methyl-2-oxobutanoic acid => L-Valine. L-Valine + 2-Oxoglutarate <=> 3-Methyl-2-oxobutanoic acid + L-Glutamate (R01214, EC 2.6.1.42). Catalysed by branched-chain amino acid aminotransferase: ilvE (MK1627).
Step 6: New starting compound: 2-Oxobutanoate => (S)-2-Aceto-2-hydroxybutanoate. Pyruvate + 2-Oxobutanoate <=> (S)-2-Aceto-2-hydroxybutanoate + CO2 (R08648, EC 2.2.1.6). Catalysed by acetolactate synthase I/II/III large subunit: ilvB_2, MK1236; acetolactate synthase I/III small subunit: ilvH.
Step 7: (S)-2-Aceto-2-hydroxybutanoate <=> (R)-3-Hydroxy-3-methyl-2-oxopentanoate (R05069, EC 1.1.1.86). Catalysed by ketol-acid reductoisomerase: ilvC.
Step 8: (R)-3-Hydroxy-3-methyl-2-oxopentanoate <=> (R)-2,3-Dihydroxy-3-methylpentanoate. (R)-2,3-Dihydroxy-3-methylpentanoate + NADP+ <=> (R)-3-Hydroxy-3-methyl-2-oxopentanoate + NADPH + H+ (R05068, EC 1.1.1.86). Catalysed by ketol-acid reductoisomerase: ilvC.
Step 9: (R)-2,3-Dihydroxy-3-methylpentanoate => (S)-3-Methyl-2-oxopentanoic acid. (R)-2,3-Dihydroxy-3-methylpentanoate <=> (S)-3-Methyl-2-oxopentanoic acid + H2O (R05070, EC 4.2.1.9). Catalysed by dihydroxy-acid dehydratase: ilvD.
Step 10: (S)-3-Methyl-2-oxopentanoic acid => L-Isoleucine. L-Isoleucine + 2-Oxoglutarate <=> (S)-3-Methyl-2-oxopentanoic acid + L-Glutamate (R02199, EC 2.6.1.42). Catalysed by branched-chain amino acid aminotransferase: ilvE.

Isoleucine biosynthesis, pyruvate => 2-oxobutanoate (module M00535, complete in this genome)
Step 1: Pyruvate => (R)-2-Methylmalate. Acetyl-CoA + Pyruvate + H2O <=> (R)-2-Methylmalate + CoA (R07399, EC 2.3.3.21). Catalysed by (R)-citramalate synthase: MK0275.
Step 2: (R)-2-Methylmalate => 2-Methylmaleate. (R)-2-Methylmalate <=> 2-Methylmaleate + H2O (R03896, EC 4.2.1.35). Catalysed by 3-isopropylmalate/(R)-2-methylmalate dehydratase large subunit: leuC_1 (MK1440); 3-isopropylmalate/(R)-2-methylmalate dehydratase small subunit: leuD_1 (MK0781).
Step 3: 2-Methylmaleate => D-erythro-3-Methylmalate. 2-Methylmaleate + H2O <=> D-erythro-3-Methylmalate (R03898, EC 4.2.1.35). Catalysed by 3-isopropylmalate/(R)-2-methylmalate dehydratase large subunit: leuC_1; 3-isopropylmalate/(R)-2-methylmalate dehydratase small subunit: leuD_1.
Step 4: D-erythro-3-Methylmalate => 2-Oxobutanoate. 2-Oxobutanoate + CO2 + NADH + H+ <=> D-erythro-3-Methylmalate + NAD+ (R00994, EC 1.1.1.85). Catalysed by 3-isopropylmalate dehydrogenase: leuB_1 (MK0782).

Leucine biosynthesis, 2-oxoisovalerate => 2-oxoisocaproate (module M00432, complete in this genome)
Step 1: 3-Methyl-2-oxobutanoic acid + Acetyl-CoA => alpha-Isopropylmalate. alpha-Isopropylmalate + CoA <=> Acetyl-CoA + 3-Methyl-2-oxobutanoic acid + H2O (R01213, EC 2.3.3.13). Catalysed by 2-isopropylmalate synthase: MK0391.
Step 2: alpha-Isopropylmalate <=> (2R,3S)-3-Isopropylmalate. alpha-Isopropylmalate <=> 2-Isopropylmaleate + H2O (R03968, EC 4.2.1.33). Catalysed by 3-isopropylmalate/(R)-2-methylmalate dehydratase large subunit: leuC_1; 3-isopropylmalate/(R)-2-methylmalate dehydratase small subunit: leuD_1. Then: (2R,3S)-3-Isopropylmalate <=> 2-Isopropylmaleate + H2O (R04001, EC 4.2.1.33). Catalysed by 3-isopropylmalate/(R)-2-methylmalate dehydratase large subunit: leuC_1; 3-isopropylmalate/(R)-2-methylmalate dehydratase small subunit: leuD_1.
Step 3: (2R,3S)-3-Isopropylmalate => 4-Methyl-2-oxopentanoate. (2R,3S)-3-Isopropylmalate + NAD+ <=> (2S)-2-Isopropyl-3-oxosuccinate + NADH + H+ (R04426, EC 1.1.1.85). Catalysed by 3-isopropylmalate dehydrogenase: leuB_1. Then: 4-Methyl-2-oxopentanoate + CO2 <=> (2S)-2-Isopropyl-3-oxosuccinate (R01652). Non-enzymatic.

Further reactions
  L-Leucine <=> 4-Methyl-2-oxopentanoate. L-Leucine + 2-Oxoglutarate <=> 4-Methyl-2-oxopentanoate + L-Glutamate (R01090, EC 2.6.1.42). Catalysed by branched-chain amino acid aminotransferase: ilvE.

Modules complete in this genome
  Valine/isoleucine biosynthesis, pyruvate => valine / 2-oxobutanoate => isoleucine (M00019)
  Isoleucine biosynthesis, pyruvate => 2-oxobutanoate (M00535)
  Leucine biosynthesis, 2-oxoisovalerate => 2-oxoisocaproate (M00432)
